A KEGG organism pathway
Organism: Archaeoglobus profundus (Prokaryotes > Archaea > Methanobacteriota > Archaeoglobus)
Projected from a reference pathway through KEGG orthologs, so not all of it need apply to this organism.

Reactions:
  Phenylacetic acid => Phenylacetyl-CoA. ATP + Phenylacetic acid + CoA <=> AMP + Diphosphate + Phenylacetyl-CoA (R02539, EC 6.2.1.30). Catalysed by phenylacetate-CoA ligase: Arcpr_1624, Arcpr_1037.
  Phenylacetyl-CoA => Phenylacetic acid. Phenylacetyl-CoA + H2O <=> Phenylacetic acid + CoA (R09840, EC 3.1.2.-). Catalysed by acyl-CoA thioesterase: Arcpr_1570.
  Phenylpyruvate <=> L-Phenylalanine. L-Phenylalanine + 2-Oxoglutarate <=> Phenylpyruvate + L-Glutamate (R00694, EC 2.6.1.1, 2.6.1.9). Catalysed by aspartate aminotransferase: Arcpr_1434, Arcpr_0528; histidinol-phosphate aminotransferase: Arcpr_0651, Arcpr_1244.

The pathway described above: Phenylalanine metabolism - Archaeoglobus profundus
KEGG pathway apo00360
Class: Metabolism > Amino acid metabolism
